1,6-anhydro-N-acetylmuramate degradation in Mariprofundus micogutta

Class: Amino-sugar metabolism. Proteins placed by automatic annotation (unreviewed entries).

Member: anhydro-N-acetylmuramic acid kinase (EC 2.7.1.170). Genes: anmK (MMIC_P2351, A0A1L8CR41)
  1,6-anhydro-N-acetyl-beta-muramate + ATP + H2O = N-acetyl-D-muramate 6-phosphate + ADP + H(+) [RHEA:24952]
